Protein homeostasis > protein quality control > ribosome-associated chaperone activities > NAC chaperone heterodimer > subunit beta
Saccharum spontaneum, MapMan bin assignment (PLAZA 5.0)

Identifier: 19.1.2.1.2
Parent bin: Protein homeostasis > protein quality control > ribosome-associated chaperone activities > NAC chaperone heterodimer

Genes assigned to this bin (12):
Sspon.01G0000510-1A, Sspon.01G0000510-1P, Sspon.01G0000510-2B, Sspon.01G0000510-3C, Sspon.01G0019710-1A, Sspon.01G0019710-2B, Sspon.01G0019710-3C, Sspon.01G0032880-1A, Sspon.01G0032880-1P, Sspon.01G0032880-2D, Sspon.01G0032880-2P, Sspon.01G0032880-3P
